Organism: Cellulosimicrobium funkei. Proteins placed by automatic annotation (unreviewed entries).

Other members. Genes: FB00_20900 (A0A0H2KH03), FB00_20570 (A0A0H2KLU1), pgsA (E1O70_16610, A0A4Y8QY97), E1O70_04865 (A0A4Y8R609)

Pathway: phospholipid metabolism (lipid metabolism) in Cellulosimicrobium funkei.
